Organism: Caballeronia terrestris. Proteins placed by automatic annotation (unreviewed entries).

Sub-pathway: FAD from FMN
Step 1 of 1: FAD synthase (EC 2.7.7.2); riboflavin kinase (EC 2.7.1.26). Genes: AWB67_01191 (A0A158G9A8)
  FMN + ATP + H(+) = FAD + diphosphate [RHEA:17237]
  riboflavin + ATP = FMN + ADP + H(+) [RHEA:14357]

Pathway: FAD biosynthesis (cofactor biosynthesis) in Caballeronia terrestris.
